TRNA-queuosine biosynthesis in Maritimibacter alkaliphilus HTCC2654

Class: tRNA modification. Proteins placed by automatic annotation (unreviewed entries).

Member: tRNA-guanosine(34) preQ1 transglycosylase (EC 2.4.2.29). Genes: tgt (RB2654_03329, A3VDX4)
  7-aminomethyl-7-carbaguanine + guanosine(34) in tRNA = 7-aminomethyl-7-carbaguanosine(34) in tRNA + guanine [RHEA:24104]
Member: S-adenosylmethionine:tRNA ribosyltransferase-isomerase (EC 2.4.99.17). Genes: queA (RB2654_03664, A3VE41)
  7-aminomethyl-7-carbaguanosine(34) in tRNA + S-adenosyl-L-methionine = epoxyqueuosine(34) in tRNA + adenine + L-methionine + 2 H(+) [RHEA:32155]
Member: epoxyqueuosine reductase (EC 1.17.99.6). Genes: queG (RB2654_15365, A3VHC2)
  epoxyqueuosine(34) in tRNA + AH2 = queuosine(34) in tRNA + A + H2O [RHEA:32159]
